Organism: Micromonas commoda
Source: MapMan bin assignment (PLAZA 5.0)

Genes assigned to this bin (2):
- MCO07G039
- MCO15G160

MapMan bin: RNA biosynthesis > DNA-dependent RNA polymerase (Pol) complexes > Pol I-V shared regulatory components > subunit 11
Identifier: 15.1.6.9
Parent bin: RNA biosynthesis > DNA-dependent RNA polymerase (Pol) complexes > Pol I-V shared regulatory components
